A KEGG organism pathway
Organism: Paraburkholderia xenovorans LB400 (Prokaryotes > Bacteria > Betaproteobacteria > Paraburkholderia)
Derived from the reference map by orthology, which does not show that the pathway is active here.

Reaction sequence 1:
Step 1: L-Glutamate => 4-Aminobutanoate. L-Glutamate <=> 4-Aminobutanoate + CO2 (R00261, EC 4.1.1.15). Catalysed by glutamate decarboxylase: DR64_1503, DR64_7895.
Step 2: 4-Aminobutanoate <=> Succinate semialdehyde. 4-Aminobutanoate + 2-Oxoglutarate <=> Succinate semialdehyde + L-Glutamate (R01648, EC 2.6.1.19). Catalysed by 4-aminobutyrate aminotransferase: gabT (DR64_6156), gabT (DR64_7278).
Step 3: Succinate semialdehyde => Succinate. Succinate semialdehyde + NAD+ + H2O <=> Succinate + NADH + H+ (R00713, EC 1.2.1.16). Catalysed by succinate-semialdehyde dehydrogenase / glutarate-semialdehyde dehydrogenase: gabD (DR64_6155), DR64_4695, DR64_4215, DR64_6792, gabD (DR64_7276), gabD (DR64_8133), DR64_7722, DR64_7779, DR64_7924. Alternatively: Succinate semialdehyde + NADP+ + H2O <=> Succinate + NADPH + H+ (R00714, EC 1.2.1.16, 1.2.1.79). Catalysed by succinate-semialdehyde dehydrogenase / glutarate-semialdehyde dehydrogenase: gabD, DR64_4695, DR64_4215, DR64_6792, DR64_7722, DR64_7779, DR64_7924.

Further reactions:
- L-Glutamate <=> Ammonia + 2-Oxoglutarate. L-Glutamate + NAD+ + H2O <=> 2-Oxoglutarate + Ammonia + NADH + H+ (R00243, EC 1.4.1.2, 1.4.1.3). Catalysed by glutamate dehydrogenase (NAD(P)+): DR64_2766; glutamate dehydrogenase: DR64_6164.
- L-Glutamate <=> Ammonia + 2-Oxoglutarate. L-Glutamate + NADP+ + H2O <=> 2-Oxoglutarate + Ammonia + NADPH + H+ (R00248, EC 1.4.1.13, 1.4.1.3). Catalysed by glutamate dehydrogenase (NAD(P)+): DR64_2766; glutamate synthase (NADPH) large chain: DR64_2535; glutamate synthase (NADPH) small chain: gltD (DR64_2536).
- L-Glutamine + 2-Oxoglutarate => L-Glutamate. 2 L-Glutamate + NADP+ <=> L-Glutamine + 2-Oxoglutarate + NADPH + H+ (R00114, EC 1.4.1.13). Catalysed by glutamate synthase (NADPH) large chain: DR64_2535; glutamate synthase (NADPH) small chain: gltD.
- L-Glutamate => L-Glutamine. ATP + L-Glutamate + Ammonia <=> ADP + Orthophosphate + L-Glutamine (R00253, EC 6.3.1.2). Catalysed by glutamine synthetase: DR64_6263, glnA (DR64_3682).
- L-Glutamine => Ammonia + L-Glutamate. L-Glutamine + H2O <=> L-Glutamate + Ammonia (R00256, EC 3.5.1.2, 3.5.1.38, 6.3.5.5). Catalysed by glutaminase: glsA (DR64_6445); carbamoyl-phosphate synthase large subunit: carB (DR64_3415); carbamoyl-phosphate synthase small subunit: carA (DR64_3414); glutamin-(asparagin-)ase: DR64_4819.
- L-Glutamine => Carbamoyl phosphate. 2 ATP + L-Glutamine + HCO3- + H2O <=> 2 ADP + Orthophosphate + L-Glutamate + Carbamoyl phosphate (R00575, EC 6.3.5.5). Catalysed by carbamoyl-phosphate synthase large subunit: carB; carbamoyl-phosphate synthase small subunit: carA.
- L-Glutamine => D-Glucosamine 6-phosphate. L-Glutamine + D-Fructose 6-phosphate <=> L-Glutamate + D-Glucosamine 6-phosphate (R00768, EC 2.6.1.16). Catalysed by glutamine---fructose-6-phosphate transaminase (isomerizing): glmS (DR64_2381), DR64_1831.
- L-Glutamine => 5-Phosphoribosylamine. 5-Phosphoribosylamine + Diphosphate + L-Glutamate <=> L-Glutamine + 5-Phospho-alpha-D-ribose 1-diphosphate + H2O (R01072, EC 2.4.2.14). Catalysed by amidophosphoribosyltransferase: purF (DR64_5204).
- (S)-1-Pyrroline-5-carboxylate <=> L-Glutamate. (S)-1-Pyrroline-5-carboxylate + NAD+ + 2 H2O <=> L-Glutamate + NADH + H+ (R00707, EC 1.2.1.88). Catalysed by RHH-type transcriptional regulator, proline utilization regulon repressor / proline dehydrogenase / delta 1-pyrroline-5-carboxylate dehydrogenase: DR64_2228.
- (S)-1-Pyrroline-5-carboxylate <=> L-Glutamate. (S)-1-Pyrroline-5-carboxylate + NADP+ + 2 H2O <=> L-Glutamate + NADPH + H+ (R00708, EC 1.2.1.88). Catalysed by RHH-type transcriptional regulator, proline utilization regulon repressor / proline dehydrogenase / delta 1-pyrroline-5-carboxylate dehydrogenase: DR64_2228.
- L-Alanine <=> Pyruvate. L-Alanine + 2-Oxoglutarate <=> Pyruvate + L-Glutamate (R00258, EC 2.6.1.2). Catalysed by alanine-synthesizing transaminase: DR64_86.
- L-Alanine => Pyruvate. L-Alanine + Glyoxylate <=> Pyruvate + Glycine (R00369, EC 2.6.1.44). Catalysed by alanine-glyoxylate transaminase / serine-glyoxylate transaminase / serine-pyruvate transaminase: DR64_5330.
- L-Aspartate => Oxaloacetate. L-Aspartate + H2O + Oxygen <=> Oxaloacetate + Ammonia + Hydrogen peroxide (R00357, EC 1.4.3.16). Catalysed by L-aspartate oxidase: nadB (DR64_2980).
- L-Aspartate => L-Alanine. L-Aspartate <=> L-Alanine + CO2 (R00397, EC 4.1.1.12). Catalysed by aspartate 4-decarboxylase: aspD (DR64_1567).
- L-Asparagine => L-Aspartate. L-Asparagine + H2O <=> L-Aspartate + Ammonia (R00485, EC 3.5.1.1, 3.5.1.38). Catalysed by L-asparaginase: ansA (DR64_156); glutamin-(asparagin-)ase: DR64_4819; L-asparaginase / beta-aspartyl-peptidase: iaaA (DR64_2998).
- L-Aspartate <=> D-Aspartate (R00491, EC 5.1.1.13). Catalysed by aspartate racemase: DR64_680.
- L-Aspartate => N6-(1,2-Dicarboxyethyl)-AMP. GTP + IMP + L-Aspartate <=> GDP + Orthophosphate + N6-(1,2-Dicarboxyethyl)-AMP (R01135, EC 6.3.4.4). Catalysed by adenylosuccinate synthase: purA (DR64_3765).
- N6-(1,2-Dicarboxyethyl)-AMP => Fumarate. N6-(1,2-Dicarboxyethyl)-AMP <=> Fumarate + AMP (R01083, EC 4.3.2.2). Catalysed by adenylosuccinate lyase: purB (DR64_2763).
- L-Aspartate => N-Carbamoyl-L-aspartate. Carbamoyl phosphate + L-Aspartate <=> Orthophosphate + N-Carbamoyl-L-aspartate (R01397, EC 2.1.3.2). Catalysed by aspartate carbamoyltransferase catalytic subunit: pyrB (DR64_1485), pyrB (DR64_7409).
- L-Aspartate => N-(L-Arginino)succinate. ATP + L-Citrulline + L-Aspartate <=> AMP + Diphosphate + N-(L-Arginino)succinate (R01954, EC 6.3.4.5). Catalysed by argininosuccinate synthase: argG (DR64_2924).
- N-(L-Arginino)succinate => Fumarate. N-(L-Arginino)succinate <=> Fumarate + L-Arginine (R01086, EC 4.3.2.1). Catalysed by argininosuccinate lyase: argH (DR64_1115).

Compounds on the reference map, across all species:
Ammonia; Pyruvate; L-Glutamate; 2-Oxoglutarate; Oxaloacetate; L-Alanine; Succinate; L-Aspartate; L-Glutamine; Fumarate; L-Asparagine; Citrate; Carbamoyl phosphate; Succinate semialdehyde; 4-Aminobutanoate; D-Glucosamine 6-phosphate; D-Aspartate; N-Carbamoyl-L-aspartate; 2-Oxoglutaramate; N-Acetyl-L-aspartate; 2-Oxosuccinamate; 5-Phosphoribosylamine; N-(L-Arginino)succinate; N6-(1,2-Dicarboxyethyl)-AMP; (S)-1-Pyrroline-5-carboxylate; N-Acetylaspartylglutamate; beta-Citryl-L-glutamate; N-Acetylaspartylglutamylglutamate

The pathway described above: Alanine, aspartate and glutamate metabolism - Paraburkholderia xenovorans LB400
KEGG pathway bxb00250
Class: Metabolism > Amino acid metabolism

Modules complete in this genome:
- GABA (gamma-Aminobutyrate) shunt (M00027)

Related pathways:
- Glycolysis / Gluconeogenesis; Citrate cycle (TCA cycle); Arginine biosynthesis; Purine metabolism; Pyrimidine metabolism; Glycine, serine and threonine metabolism; Monobactam biosynthesis; Lysine biosynthesis; Arginine and proline metabolism; Histidine metabolism; beta-Alanine metabolism; Cyanoamino acid metabolism; D-Amino acid metabolism; Glutathione metabolism; Amino sugar and nucleotide sugar metabolism; Pyruvate metabolism; Glyoxylate and dicarboxylate metabolism; Butanoate metabolism; C5-Branched dibasic acid metabolism; Nicotinate and nicotinamide metabolism; Pantothenate and CoA biosynthesis; Porphyrin metabolism; Nitrogen metabolism
